Aminoacyl-tRNA biosynthesis - Sulfuricaulis limicola
KEGG pathway slim00970
Organism: Sulfuricaulis limicola (Prokaryotes > Bacteria > other Gammaproteobacteria > Sulfuricaulis)
Projected from a reference pathway through KEGG orthologs, so not all of it need apply to this organism.
Class: Genetic Information Processing > Translation

[Reactions]
L-Tyrosine => L-Tyrosyl-tRNA(Tyr). ATP + L-Tyrosine + tRNA(Tyr) <=> AMP + Diphosphate + L-Tyrosyl-tRNA(Tyr) (R02918, EC 6.1.1.1). Catalysed by tyrosyl-tRNA synthetase: SCL_2342.
L-Alanine => L-Alanyl-tRNA. ATP + L-Alanine + tRNA(Ala) <=> AMP + Diphosphate + L-Alanyl-tRNA (R03038, EC 6.1.1.7). Catalysed by alanyl-tRNA synthetase: SCL_1737.
L-Arginine => L-Arginyl-tRNA(Arg). ATP + L-Arginine + tRNA(Arg) <=> AMP + Diphosphate + L-Arginyl-tRNA(Arg) (R03646, EC 6.1.1.19). Catalysed by arginyl-tRNA synthetase: SCL_0055.
L-Asparaginyl-tRNA(Asn) => L-Aspartyl-tRNA(Asn). L-Asparaginyl-tRNA(Asn) + L-Glutamate + Orthophosphate + ADP <=> L-Aspartyl-tRNA(Asn) + L-Glutamine + ATP + H2O (R04212, EC 6.3.5.6). Catalysed by aspartyl-tRNA(Asn)/glutamyl-tRNA(Gln) amidotransferase subunit A: SCL_0214; aspartyl-tRNA(Asn)/glutamyl-tRNA(Gln) amidotransferase subunit B: SCL_0215; aspartyl-tRNA(Asn)/glutamyl-tRNA(Gln) amidotransferase subunit C: SCL_0213.
L-Cysteine => L-Cysteinyl-tRNA(Cys). ATP + L-Cysteine + tRNA(Cys) <=> AMP + Diphosphate + L-Cysteinyl-tRNA(Cys) (R03650, EC 6.1.1.16). Catalysed by cysteinyl-tRNA synthetase: SCL_0852.
L-Glutamate => L-Glutamyl-tRNA(Gln). ATP + L-Glutamate + tRNA(Gln) <=> AMP + Diphosphate + L-Glutamyl-tRNA(Gln) (R03651, EC 6.1.1.24). Catalysed by nondiscriminating glutamyl-tRNA synthetase: SCL_0851.
Glutaminyl-tRNA => L-Glutamyl-tRNA(Gln). Glutaminyl-tRNA + L-Glutamate + Orthophosphate + ADP <=> L-Glutamyl-tRNA(Gln) + L-Glutamine + ATP + H2O (R03905, EC 6.3.5.7). Catalysed by aspartyl-tRNA(Asn)/glutamyl-tRNA(Gln) amidotransferase subunit A: SCL_0214; aspartyl-tRNA(Asn)/glutamyl-tRNA(Gln) amidotransferase subunit B: SCL_0215; aspartyl-tRNA(Asn)/glutamyl-tRNA(Gln) amidotransferase subunit C: SCL_0213.
Glycine => Glycyl-tRNA(Gly). ATP + Glycine + tRNA(Gly) <=> AMP + Diphosphate + Glycyl-tRNA(Gly) (R03654, EC 6.1.1.14). Catalysed by glycyl-tRNA synthetase alpha chain: SCL_2542; glycyl-tRNA synthetase beta chain: SCL_2541.
L-Histidine => L-Histidyl-tRNA(His). ATP + L-Histidine + tRNA(His) <=> AMP + Diphosphate + L-Histidyl-tRNA(His) (R03655, EC 6.1.1.21). Catalysed by histidyl-tRNA synthetase: SCL_1674.
L-Isoleucine => L-Isoleucyl-tRNA(Ile). ATP + L-Isoleucine + tRNA(Ile) <=> AMP + Diphosphate + L-Isoleucyl-tRNA(Ile) (R03656, EC 6.1.1.5). Catalysed by isoleucyl-tRNA synthetase: SCL_0922.
L-Leucine => L-Leucyl-tRNA. ATP + L-Leucine + tRNA(Leu) <=> AMP + Diphosphate + L-Leucyl-tRNA (R03657, EC 6.1.1.4). Catalysed by leucyl-tRNA synthetase: SCL_0730.
L-Lysine => L-Lysyl-tRNA. ATP + L-Lysine + tRNA(Lys) <=> AMP + Diphosphate + L-Lysyl-tRNA (R03658, EC 6.1.1.6). Catalysed by lysyl-tRNA synthetase, class II: SCL_1298.
L-Methionine => L-Methionyl-tRNA. ATP + L-Methionine + tRNA(Met) <=> AMP + Diphosphate + L-Methionyl-tRNA (R03659, EC 6.1.1.10). Catalysed by methionyl-tRNA synthetase: SCL_0819.
L-Methionyl-tRNA + 10-Formyltetrahydrofolate <=> Tetrahydrofolate + N-Formylmethionyl-tRNA (R03940, EC 2.1.2.9). Catalysed by methionyl-tRNA formyltransferase: SCL_0027.
L-Phenylalanine => L-Phenylalanyl-tRNA(Phe). ATP + L-Phenylalanine + tRNA(Phe) <=> AMP + Diphosphate + L-Phenylalanyl-tRNA(Phe) (R03660, EC 6.1.1.20). Catalysed by phenylalanyl-tRNA synthetase alpha chain: SCL_1499; phenylalanyl-tRNA synthetase beta chain: SCL_1498.
L-Proline => L-Prolyl-tRNA(Pro). ATP + L-Proline + tRNA(Pro) <=> AMP + Diphosphate + L-Prolyl-tRNA(Pro) (R03661, EC 6.1.1.15). Catalysed by prolyl-tRNA synthetase: SCL_0502.
L-Serine => L-Seryl-tRNA(Ser). ATP + L-Serine + tRNA(Ser) <=> AMP + Diphosphate + L-Seryl-tRNA(Ser) (R03662, EC 6.1.1.11). Catalysed by seryl-tRNA synthetase: SCL_1254.
L-Threonine => L-Threonyl-tRNA(Thr). ATP + L-Threonine + tRNA(Thr) <=> AMP + Diphosphate + L-Threonyl-tRNA(Thr) (R03663, EC 6.1.1.3). Catalysed by threonyl-tRNA synthetase: SCL_1503.
L-Tryptophan => L-Tryptophanyl-tRNA(Trp). ATP + L-Tryptophan + tRNA(Trp) <=> AMP + Diphosphate + L-Tryptophanyl-tRNA(Trp) (R03664, EC 6.1.1.2). Catalysed by tryptophanyl-tRNA synthetase: SCL_1040.
L-Valine => L-Valyl-tRNA(Val). ATP + L-Valine + tRNA(Val) <=> AMP + Diphosphate + L-Valyl-tRNA(Val) (R03665, EC 6.1.1.9). Catalysed by valyl-tRNA synthetase: SCL_0876.
L-Aspartate => L-Aspartyl-tRNA(Asp). tRNA(Asp) + L-Aspartate + ATP <=> L-Aspartyl-tRNA(Asp) + Diphosphate + AMP (R05577, EC 6.1.1.12). Catalysed by aspartyl-tRNA synthetase: SCL_2261.
L-Glutamate => L-Glutamyl-tRNA(Glu). tRNA(Glu) + L-Glutamate + ATP <=> L-Glutamyl-tRNA(Glu) + Diphosphate + AMP (R05578, EC 6.1.1.17, 6.1.1.24). Catalysed by glutamyl-tRNA synthetase: SCL_1757; nondiscriminating glutamyl-tRNA synthetase: SCL_0851.
L-Serine => L-Seryl-tRNA(Sec). ATP + L-Serine + tRNA(Sec) <=> AMP + Diphosphate + L-Seryl-tRNA(Sec) (R08218, EC 6.1.1.11). Catalysed by seryl-tRNA synthetase: SCL_1254.

[Other genes on the map]
SCL_0902: tRNA-Ala [K14218]
SCL_1756: tRNA-Ala [K14218]
SCL_2339: tRNA-Ala [K14218]
SCL_0044: tRNA-Arg [K14219]
SCL_0901: tRNA-Arg [K14219]
SCL_1733: tRNA-Arg [K14219]
SCL_1878: tRNA-Arg [K14219]
SCL_1508: tRNA-Asn [K14220]
SCL_1868: tRNA-Asp [K14221]
SCL_1456: tRNA-Cys [K14222]
SCL_0716: tRNA-Gln [K14223]
SCL_2350: tRNA-Gln [K14223]
SCL_1066: tRNA-Glu [K14224]
SCL_1755: tRNA-Glu [K14224]
SCL_0186: tRNA-Gly [K14225]
SCL_1457: tRNA-Gly [K14225]
SCL_2314: tRNA-Gly [K14225]
SCL_1877: tRNA-His [K14226]
SCL_2340: tRNA-Ile [K14227]
SCL_1097: tRNA-Leu [K14228]
SCL_1308: tRNA-Leu [K14228]
SCL_1455: tRNA-Leu [K14228]
SCL_1875: tRNA-Leu [K14228]
SCL_2068: tRNA-Leu [K14228]
SCL_1876: tRNA-Lys [K14229]
SCL_2239: tRNA-Lys [K14229]
SCL_0721: tRNA-Met [K14230]
SCL_2048: tRNA-Met [K14230]
SCL_0181: tRNA-Phe [K14231]
SCL_0912: tRNA-Pro [K14232]
SCL_1495: tRNA-Pro [K14232]
SCL_1879: tRNA-Pro [K14232]
SCL_1257: tRNA-Ser [K14233]
SCL_1661: tRNA-Ser [K14233]
SCL_1662: tRNA-Ser [K14233]
SCL_1734: tRNA-Ser [K14233]
SCL_0933: tRNA-Thr [K14234]
SCL_2313: tRNA-Thr [K14234]
SCL_2319: tRNA-Thr [K14234]
SCL_2311: tRNA-Trp [K14235]
SCL_2315: tRNA-Tyr [K14236]
SCL_1504: tRNA-Val [K14237]
SCL_1761: tRNA-Val [K14237]
SCL_1869: tRNA-Val [K14237]
